One subsystem of EMBL GEMs Paenibacillus massiliensis 2301065 DSM 16942, a genome-scale metabolic model of Paenibacillus massiliensis 2301065 DSM 16942: 4 reactions and 4 genes.
The model file names no subsystems; reactions are grouped by the subsystem or pathway that their identifiers have in BiGG, VMH, KEGG or MetaCyc, so a group may be only a fragment of its pathway.

1. 3-hydroxyacyl-CoA dehydratase (3-hydroxyisobutyryl-CoA) (mitochondria), EC 4.2.1.17
   H2O + 2-Methylprop-2-enoyl-CoA -> (S)-3-Hydroxyisobutyryl-CoA  (cytosol)

2. 2-oxoisovalerate dehydrogenase (acylating; 4-methyl-2-oxopentaoate), EC 1.2.1.25
   4-Methyl-2-oxopentanoate + CoA + NAD+ -> CO2 + NADH + Isovaleryl-CoA  (cytosol)
   Genes: WP_018886316.1 and WP_018886317.1 and WP_018886318.1 and WP_018886319.1

3. 2-oxoisovalerate dehydrogenase (acylating; 3-methyl-2-oxobutanoate), EC 1.2.1.25
   3-Methyl-2-oxobutanoate + CoA + NAD+ -> CO2 + NADH + Isobutyryl-CoA  (cytosol)
   Genes: WP_018886316.1 and WP_018886317.1 and WP_018886318.1 and WP_018886319.1

4. 2-oxoisovalerate dehydrogenase (acylating; 3-methyl-2-oxopentanoate), EC 1.2.1.25
   (S)-3-Methyl-2-oxopentanoate + CoA + NAD+ -> CO2 + NADH + 2-Methylbutanoyl-CoA  (cytosol)
   Genes: WP_018886316.1 and WP_018886317.1 and WP_018886318.1 and WP_018886319.1

Genes: WP_018886316.1, WP_018886317.1, WP_018886318.1, WP_018886319.1

Subsystem: Valine, leucine and isoleucine degradation